WNT ligand biogenesis and trafficking

Organism: Canis familiaris
Source: Reactome R-CFA-3238698

Inferred computationally, by protein orthology, from the curated human pathway; names of forms and residue numbers follow that pathway's proteins.

Evidence (PubMed): 22653731, 17108000, 17141155, 21725318, 21768372, 23260141, 23256519, 22952392, 22796206, 16678096, 16678095, 22983114, 19837038, 21554866

Part of: Signaling by WNT

Steps in order:

1. WNT ligands traffic to the Golgi
Inputs: palmitoleyl-N-glycosylated WNTs [endoplasmic reticulum lumen]
Outputs: palmitoleyl-N-glycosylated WNTs [Golgi lumen]
Activators (+): TMED5 [endoplasmic reticulum membrane]
Where:
  palmitoleyl-N-glycosylated WNTs = any of N4GlycoAsn-PalmS WNT1, N4GlycoAsn-PalmS WNT3, N4GlycoAsn-PalmS WNT3A, N4GlycoAsn-PalmS WNT4, N4GlycoAsn-PalmS WNT5A(36-380), N4GlycoAsn-PalmS WNT5B, N4GlycoAsn-PalmS WNT6, N4GlycoAsn-PalmS WNT7A, N4GlycoAsn-PalmS WNT7B, N4GlycoAsn-PalmS WNT2, N4GlycoAsn-PalmS WNT2B(1-391), N4GlycoAsn-PalmS WNT8A, N4GlycoAsn-PalmS WNT8B, N4GlycoAsn-PalmS WNT9A, N4GlycoAsn-PalmS WNT9B, N4GlycoAsn-PalmS WNT10A, N4GlycoAsn-PalmS WNT10B, N4GlycoAsn-PalmS WNT11, N4GlycoAsn-PalmS WNT16
  N4GlycoAsn-PalmS WNT1: with N4-glycosyl-L-asparagine, O-palmitoleyl-L-serine at 224
  N4GlycoAsn-PalmS WNT3: with N4-glycosyl-L-asparagine, O-palmitoleyl-L-serine at 212
  N4GlycoAsn-PalmS WNT3A: with N4-glycosyl-L-asparagine, O-palmitoleyl-L-serine at 209
  N4GlycoAsn-PalmS WNT4: with N4-glycosyl-L-asparagine, O-palmitoleyl-L-serine at 212
  N4GlycoAsn-PalmS WNT5A(36-380): with N4-glycosyl-L-asparagine, O-palmitoleyl-L-serine at 244
  N4GlycoAsn-PalmS WNT5B: with N4-glycosyl-L-asparagine, O-palmitoleyl-L-serine at 223
  N4GlycoAsn-PalmS WNT6: with N4-glycosyl-L-asparagine, O-palmitoleyl-L-serine at 228
  N4GlycoAsn-PalmS WNT7A: with N4-glycosyl-L-asparagine, O-palmitoleyl-L-serine at 206
  N4GlycoAsn-PalmS WNT7B: with N4-glycosyl-L-asparagine, O-palmitoleyl-L-serine at 206
  N4GlycoAsn-PalmS WNT2: with N4-glycosyl-L-asparagine, O-palmitoleyl-L-serine at 212
  N4GlycoAsn-PalmS WNT2B(1-391): with N4-glycosyl-L-asparagine, O-palmitoleyl-L-serine at 243
  N4GlycoAsn-PalmS WNT8A: with N4-glycosyl-L-asparagine, O-palmitoleyl-L-serine at 186
  N4GlycoAsn-PalmS WNT8B: with N4-glycosyl-L-asparagine, O-palmitoleyl-L-serine at 186
  N4GlycoAsn-PalmS WNT9A: with N4-glycosyl-L-asparagine, O-palmitoleyl-L-serine at 221
  N4GlycoAsn-PalmS WNT9B: with N4-glycosyl-L-asparagine, O-palmitoleyl-L-serine at 216
  N4GlycoAsn-PalmS WNT10A: with N4-glycosyl-L-asparagine, O-palmitoleyl-L-serine at 268
  N4GlycoAsn-PalmS WNT10B: with N4-glycosyl-L-asparagine, O-palmitoleyl-L-serine at 253
  N4GlycoAsn-PalmS WNT11: with N4-glycosyl-L-asparagine, O-palmitoleyl-L-serine at 215
  N4GlycoAsn-PalmS WNT16: with N4-glycosyl-L-asparagine, O-palmitoleyl-L-serine at 227
Evidence (PubMed): 22094272, 20533886, 11031247, 21886182, 22094269, 19566487
Next: step 2

2. WLS binds WNT ligands in the Golgi
Inputs: WLS [Golgi membrane] + palmitoleyl-N-glycosylated WNTs [Golgi lumen]
Outputs: WLS:WNT [Golgi membrane]
Where:
  WLS:WNT = complex of WLS, palmitoleyl-N-glycosylated WNTs
Evidence (PubMed): 16678096, 16678095, 17108000, 22108505, 20826466
Next: step 3

3. WNT ligands traffic to the plasma membrane
Inputs: WLS:WNT [Golgi membrane]
Outputs: WLS:WNT [plasma membrane]
Evidence (PubMed): 16678096, 16678095, 17108000
Next: step 4, step 9

4. secretion of WNT ligands
Inputs: WLS:WNT [plasma membrane]
Outputs: WLS [plasma membrane] + WNTs [extracellular region]
Where:
  WNTs = any of N4GlycoAsn-PalmS WNT10A, N4GlycoAsn-PalmS WNT10B, N4GlycoAsn-PalmS WNT11, N4GlycoAsn-PalmS WNT16, N4GlycoAsn-PalmS WNT2, N4GlycoAsn-PalmS WNT3, N4GlycoAsn-PalmS WNT3A, N4GlycoAsn-PalmS WNT4, N4GlycoAsn-PalmS WNT5B, N4GlycoAsn-PalmS WNT6, N4GlycoAsn-PalmS WNT7A, N4GlycoAsn-PalmS WNT7B, N4GlycoAsn-PalmS WNT8A, N4GlycoAsn-PalmS WNT8B, N4GlycoAsn-PalmS WNT9A, N4GlycoAsn-PalmS WNT9B, N4GlycoAsn-PalmS WNT2B(1-391), N4GlycoAsn-PalmS WNT1, N4GlycoAsn-PalmS WNT5A(36-380)
Evidence (PubMed): 20477987, 16364628, 20826466
Next: step 5
Leads on, in another pathway, to: WNT5A binds FZD and ROR receptors (in WNT5A-dependent internalization of FZD2, FZD5 and ROR2); Canonical WNT signaling through the atypical receptor RYK (in TCF dependent signaling in response to WNT); WNT5A binding to FZD promotes PRICKLE1 degradation (in Asymmetric localization of PCP proteins); WNT5A binds FZD4 (in WNT5A-dependent internalization of FZD4)

5. WLS is endocytosed to the early endosome
Inputs: WLS [plasma membrane]
Outputs: WLS [early endosome membrane]
Evidence (PubMed): 22027831, 18193032, 18160347, 18160348
Next: step 6

6. Retromer associates with WLS
Inputs: VPS35:VPS29:VPS26 [cytosol] + WLS [early endosome membrane] + A0A8I3S2R9 [cytosol]
Outputs: WLS:retromer [early endosome membrane]
Where:
  VPS35:VPS29:VPS26 = complex of VPS35, VPS26A, VPS29
  WLS:retromer = complex of VPS35:VPS29:VPS26, WLS, A0A8I3S2R9
Evidence (PubMed): 18193037, 16645052, 18193032, 21725318, 11433298, 11231171, 18160348, 21725319, 23148298, 22041890
Next: step 7

7. Retromer recycles WLS to the Golgi
Inputs: WLS:retromer [early endosome membrane]
Outputs: WLS:retromer [Golgi membrane]
Evidence (PubMed): 21725318, 22952392
Next: step 8

8. WLS dissociates from retromer
Inputs: WLS:retromer [Golgi membrane]
Outputs: VPS35:VPS29:VPS26 [cytosol] + WLS [Golgi membrane] + A0A8I3S2R9 [cytosol]
Evidence (PubMed): 21725318, 22952392

9. WLS:WNT complex is internalized for maturation into exosomes
Inputs: WLS:WNT [plasma membrane]
Outputs: WLS:WNT [multivesicular body, internal vesicle]
Evidence (PubMed): 22983114, 19442504, 23260141, 19837038
Next: step 10

10. WNTs are secreted in exosomes
Inputs: WLS:WNT [multivesicular body, internal vesicle]
Outputs: WLS:WNT [extracellular exosome]
Evidence (PubMed): 22983114, 19837038

Members (25): A0A8I3S2R9, TMED5, VPS26A, VPS29, VPS35, WLS, WNT1, WNT10A, WNT10B, WNT11, WNT16, WNT2, WNT2B, WNT3, WNT3A, WNT4, WNT5A, WNT5B, WNT6, WNT7A, WNT7B, WNT8A, WNT8B, WNT9A, WNT9B